Glutathione metabolism in Lentzea albidocapillata

Class: Sulfur metabolism. Proteins placed by automatic annotation (unreviewed entries).

Member: glutathione gamma-glutamate hydrolase (EC 3.4.19.13); gamma-glutamyltransferase (EC 2.3.2.2). Genes: SAMN05660733_07974 (A0A1W2FTN2)
  glutathione + H2O = L-cysteinylglycine + L-glutamate [RHEA:28807]
  an N-terminal (5-L-glutamyl)-[peptide] + an alpha-amino acid = 5-L-glutamyl amino acid + an N-terminal L-alpha-aminoacyl-[peptide] [RHEA:23904]
  an S-substituted glutathione + H2O = an S-substituted L-cysteinylglycine + L-glutamate [RHEA:59468]
